Organism: Petunia axillaris
Source: MapMan bin assignment (PLAZA 5.0)

Genes assigned to this bin (1):
- Peaxi162Scf00889g00110

MapMan bin: Cytoskeleton organisation > actin and tubulin folding > post-CCT Tubulin folding pathway > tubulin folding cofactor (ARL2)
Identifier: 20.3.3.2
Parent bin: Cytoskeleton organisation > actin and tubulin folding > post-CCT Tubulin folding pathway
